# Amino sugar and nucleotide sugar metabolism - Aeromonas jandaei
KEGG pathway ajd00520
Organism: Aeromonas jandaei (Prokaryotes > Bacteria > other Gammaproteobacteria > Aeromonas)
Genes are placed on KEGG's reference pathway by orthology. The organism may not use every step.
Only part of this genome's gene assignments is listed here.
Class: Metabolism > Glycan biosynthesis and metabolism

[UDP-MurNAc biosynthesis, Fru-6P => UDP-MurNAc (module M00995, complete in this genome)]
1. D-Fructose 6-phosphate => D-Glucosamine 6-phosphate. L-Glutamine + D-Fructose 6-phosphate <=> L-Glutamate + D-Glucosamine 6-phosphate (R00768, EC 2.6.1.16). Catalysed by glutamine---fructose-6-phosphate transaminase (isomerizing): glmS (I6H43_10530).
2. D-Glucosamine 6-phosphate <=> alpha-D-Glucosamine 1-phosphate. alpha-D-Glucosamine 1-phosphate <=> D-Glucosamine 6-phosphate (R02060, EC 5.4.2.10). Catalysed by phosphoglucosamine mutase: glmM (I6H43_05895).
3. alpha-D-Glucosamine 1-phosphate => N-Acetyl-alpha-D-glucosamine 1-phosphate. Acetyl-CoA + alpha-D-Glucosamine 1-phosphate <=> CoA + N-Acetyl-alpha-D-glucosamine 1-phosphate (R05332, EC 2.3.1.157). Catalysed by bifunctional UDP-N-acetylglucosamine pyrophosphorylase / glucosamine-1-phosphate N-acetyltransferase: glmU (I6H43_10565).
4. N-Acetyl-alpha-D-glucosamine 1-phosphate => UDP-N-acetyl-alpha-D-glucosamine. UTP + N-Acetyl-alpha-D-glucosamine 1-phosphate <=> Diphosphate + UDP-N-acetyl-alpha-D-glucosamine (R00416, EC 2.7.7.23). Catalysed by bifunctional UDP-N-acetylglucosamine pyrophosphorylase / glucosamine-1-phosphate N-acetyltransferase: glmU.
5. UDP-N-acetyl-alpha-D-glucosamine => UDP-N-acetyl-3-(1-carboxyvinyl)-D-glucosamine. Phosphoenolpyruvate + UDP-N-acetyl-alpha-D-glucosamine <=> UDP-N-acetyl-3-(1-carboxyvinyl)-D-glucosamine + Orthophosphate (R00660, EC 2.5.1.7). Catalysed by UDP-N-acetylglucosamine 1-carboxyvinyltransferase: murA (I6H43_12245).
6. UDP-N-acetyl-3-(1-carboxyvinyl)-D-glucosamine => UDP-N-acetylmuramate. UDP-N-acetylmuramate + NAD+ <=> UDP-N-acetyl-3-(1-carboxyvinyl)-D-glucosamine + NADH + H+ (R03191, EC 1.3.1.98). Catalysed by UDP-N-acetylmuramate dehydrogenase: murB (I6H43_09350). Alternatively: UDP-N-acetylmuramate + NADP+ <=> UDP-N-acetyl-3-(1-carboxyvinyl)-D-glucosamine + NADPH + H+ (R03192, EC 1.3.1.98). Catalysed by UDP-N-acetylmuramate dehydrogenase: murB.

[UDP-Glc biosynthesis, Glc => UDP-Glc (module M00549, complete in this genome)]
1. alpha-D-Glucose => alpha-D-Glucose 6-phosphate. ATP + alpha-D-Glucose <=> ADP + alpha-D-Glucose 6-phosphate (R01786, EC 2.7.1.2). Catalysed by glucokinase: glk (I6H43_16800). Alternatively: Polyphosphate + alpha-D-Glucose <=> Polyphosphate + alpha-D-Glucose 6-phosphate (R02189, EC 2.7.1.63). Catalysed by polyphosphate glucokinase: I6H43_06775.
2. alpha-D-Glucose 6-phosphate <=> D-Glucose 1-phosphate. D-Glucose 1-phosphate <=> alpha-D-Glucose 6-phosphate (R00959, EC 5.4.2.2). Catalysed by phosphoglucomutase: I6H43_03345.
3. D-Glucose 1-phosphate <=> UDP-glucose. UTP + D-Glucose 1-phosphate <=> Diphosphate + UDP-glucose (R00289, EC 2.7.7.9). Catalysed by UTP--glucose-1-phosphate uridylyltransferase: galU (I6H43_06915).

[UDP-MurNAc biosynthesis, anhMurNAc => UDP-MurNAc (module M00996, complete in this genome)]
1. 1,6-Anhydro-N-acetyl-beta-muramate => N-Acetylmuramic acid 6-phosphate. ATP + 1,6-Anhydro-N-acetyl-beta-muramate + H2O <=> ADP + N-Acetylmuramic acid 6-phosphate (R12755, EC 2.7.1.170). Catalysed by anhydro-N-acetylmuramic acid kinase: I6H43_05145.
2. N-Acetylmuramic acid 6-phosphate => N-Acetylmuramate. N-Acetylmuramic acid 6-phosphate + H2O <=> N-Acetylmuramate + Orthophosphate (R11785, EC 3.1.3.105). Catalysed by N-acetyl-D-muramate 6-phosphate phosphatase: I6H43_00590.
3. N-Acetylmuramate => N-Acetylmuramic acid alpha-1-phosphate. N-Acetylmuramate + ATP <=> N-Acetylmuramic acid alpha-1-phosphate + ADP (R11024, EC 2.7.1.221). Catalysed by N-acetylmuramate 1-kinase: I6H43_06650.
4. N-Acetylmuramic acid alpha-1-phosphate => UDP-N-acetylmuramate. N-Acetylmuramic acid alpha-1-phosphate + UTP <=> UDP-N-acetylmuramate + Diphosphate (R11025, EC 2.7.7.99). Catalysed by N-acetyl-alpha-D-muramate 1-phosphate uridylyltransferase: I6H43_06645.

[UDP-Gal biosynthesis, Gal => UDP-Gal (module M00554, complete in this genome)]
1. alpha-D-Galactose => alpha-D-Galactose 1-phosphate. ATP + alpha-D-Galactose <=> ADP + alpha-D-Galactose 1-phosphate (R01092, EC 2.7.1.6). Catalysed by galactokinase: galK (I6H43_11275).
2. alpha-D-Galactose 1-phosphate <=> UDP-alpha-D-galactose. UDP-glucose + alpha-D-Galactose 1-phosphate <=> D-Glucose 1-phosphate + UDP-alpha-D-galactose (R00955, EC 2.7.7.12). Catalysed by UDPglucose--hexose-1-phosphate uridylyltransferase: I6H43_11280.

[UDP-GlcA/GalA biosynthesis, UDP-Glc => UDP-GlcA => UDP-GalA (module M00999, complete in this genome)]
1. UDP-glucose => UDP-glucuronate. UDP-glucose + H2O + 2 NAD+ <=> UDP-glucuronate + 2 NADH + 2 H+ (R00286, EC 1.1.1.22). Catalysed by UDPglucose 6-dehydrogenase: I6H43_06230, I6H43_09505.
2. UDP-glucuronate <=> UDP-D-galacturonate (R01385, EC 5.1.3.6). Catalysed by UDP-glucuronate 4-epimerase: I6H43_06235.

[UDP-Galf biosynthesis, UDP-Glc => UDP-Galf (module M01004, complete in this genome)]
1. UDP-glucose <=> UDP-alpha-D-galactose (R00291, EC 5.1.3.2). Catalysed by UDP-glucose 4-epimerase: galE (I6H43_11285), galE (I6H43_14430).
2. UDP-alpha-D-galactose <=> UDP-alpha-D-galactofuranose (R00505, EC 5.4.99.9). Catalysed by UDP-galactopyranose mutase: glf (I6H43_02495).

[Further reactions]
N-Acetyl-D-glucosamine => N-Acetyl-D-glucosamine 6-phosphate. ATP + N-Acetyl-D-glucosamine <=> ADP + N-Acetyl-D-glucosamine 6-phosphate (R01201, EC 2.7.1.59). Catalysed by N-acetylglucosamine kinase: I6H43_04645.
D-Fructose 6-phosphate <=> D-Mannose 6-phosphate. D-Mannose 6-phosphate <=> D-Fructose 6-phosphate (R00772, EC 5.3.1.8). Catalysed by mannose-6-phosphate isomerase: manA (I6H43_18590).
D-Glucosamine 6-phosphate => D-Fructose 6-phosphate. D-Glucosamine 6-phosphate + H2O <=> D-Fructose 6-phosphate + Ammonia (R00765, EC 3.5.99.6). Catalysed by glucosamine-6-phosphate deaminase: nagB (I6H43_03400).
Chitin => N-Acetyl-D-glucosamine. Chitin + H2O <=> N-Acetyl-D-glucosamine + Chitin (R01206, EC 3.2.1.14). Catalysed by chitinase: I6H43_10400, I6H43_15500.
N-Acetyl-D-glucosamine 6-phosphate => D-Glucosamine 6-phosphate. N-Acetyl-D-glucosamine 6-phosphate + H2O <=> D-Glucosamine 6-phosphate + Acetate (R02059, EC 3.5.1.25). Catalysed by N-acetylglucosamine-6-phosphate deacetylase: nagA (I6H43_03405).
N-Acetyl-D-glucosamine => N-Acetyl-D-glucosamine 6-phosphate. Protein N(pi)-phospho-L-histidine + N-Acetyl-D-glucosamine <=> Protein histidine + N-Acetyl-D-glucosamine 6-phosphate (R05199, EC 2.7.1.193). Catalysed by sugar PTS system EIIA component: crr (I6H43_04285); N-acetylglucosamine PTS system EIICBA or EIICB component: I6H43_03395, I6H43_06110.
N-Acetyl-D-glucosamine => N-Acetyl-alpha-D-glucosamine 1-phosphate. N-Acetyl-D-glucosamine + ATP <=> N-Acetyl-alpha-D-glucosamine 1-phosphate + ADP (R08968, EC 2.7.1.162, 2.7.1.-). Catalysed by N-acetylmuramate 1-kinase: I6H43_06650.
D-Glucosamine => D-Glucosamine 6-phosphate. ATP + D-Glucosamine <=> ADP + D-Glucosamine 6-phosphate (R01961, EC 2.7.1.8). Catalysed by glucosamine kinase: I6H43_16565.
Chitin => Chitobiose. Chitin + H2O <=> Chitobiose + Chitin (R02334, EC 3.2.1.14). Catalysed by chitinase: I6H43_10400, I6H43_15500.
Chitobiose => N-Acetyl-D-glucosamine. Chitobiose + H2O <=> 2 N-Acetyl-D-glucosamine (R00022, EC 3.2.1.52). Catalysed by hexosaminidase: I6H43_03390, I6H43_16560.
N-Acetylmuramate => N-Acetylmuramic acid 6-phosphate. N-Acetylmuramate + Protein N(pi)-phospho-L-histidine <=> N-Acetylmuramic acid 6-phosphate + Protein histidine (R08559, EC 2.7.1.192). Catalysed by sugar PTS system EIIA component: crr.
alpha-D-Glucose 6-phosphate <=> beta-D-Fructose 6-phosphate (R02740, EC 5.3.1.9). Catalysed by glucose-6-phosphate isomerase: pgi (I6H43_09175).
alpha-D-Glucose 6-phosphate <=> D-Fructose 6-phosphate (R13199, EC 5.3.1.9). Catalysed by glucose-6-phosphate isomerase: pgi.
D-Glucose 1-phosphate <=> ADP-glucose. ATP + D-Glucose 1-phosphate <=> Diphosphate + ADP-glucose (R00948, EC 2.7.7.27). Catalysed by glucose-1-phosphate adenylyltransferase: glgC (I6H43_02780), glgC (I6H43_08085), glgC (I6H43_20105).
D-Glucose 1-phosphate <=> CDP-glucose. CTP + D-Glucose 1-phosphate <=> Diphosphate + CDP-glucose (R00956, EC 2.7.7.33). Catalysed by glucose-1-phosphate cytidylyltransferase: rfbF (I6H43_02470).
UDP-L-arabinose <=> UDP-L-arabinofuranose (R09009, EC 5.4.99.9). Catalysed by UDP-galactopyranose mutase: glf.
D-Fructose => D-Fructose 6-phosphate. ATP + D-Fructose <=> ADP + D-Fructose 6-phosphate (R00760, EC 2.7.1.4). Catalysed by fructokinase: I6H43_14825.
D-Glucose => alpha-D-Glucose 6-phosphate. Protein N(pi)-phospho-L-histidine + D-Glucose <=> Protein histidine + alpha-D-Glucose 6-phosphate (R02738, EC 2.7.1.199). Catalysed by sugar PTS system EIIA component: crr; glucose PTS system EIICB or EIICBA component: ptsG (I6H43_05380); maltose/glucose PTS system EIICB component: I6H43_17190.
N-Acetyl-D-galactosamine => N-Acetyl-D-galactosamine 6-phosphate. N-Acetyl-D-galactosamine + Protein N(pi)-phospho-L-histidine <=> N-Acetyl-D-galactosamine 6-phosphate + Protein histidine (R08366, EC 2.7.1.-). Catalysed by N-acetylgalactosamine PTS system EIIA component: I6H43_14970; N-acetylgalactosamine PTS system EIIB component: agaV (I6H43_14985); N-acetylgalactosamine PTS system EIIC component: I6H43_14980; N-acetylgalactosamine PTS system EIID component: I6H43_14975.
N-Acetyl-D-galactosamine 6-phosphate => D-Galactosamine 6-phosphate. N-Acetyl-D-galactosamine 6-phosphate + H2O <=> D-Galactosamine 6-phosphate + Acetate (R05168, EC 3.5.1.-). Catalysed by N-acetylgalactosamine-6-phosphate deacetylase: nagA (I6H43_14965).
D-Galactosamine => D-Galactosamine 6-phosphate. D-Galactosamine + Protein N(pi)-phospho-L-histidine <=> D-Galactosamine 6-phosphate + Protein histidine (R08367, EC 2.7.1.-). Catalysed by N-acetylgalactosamine PTS system EIIA component: I6H43_14970.

[Modules complete in this genome]
UDP-Glc biosynthesis, Glc => UDP-Glc (M00549)
UDP-Gal biosynthesis, Gal => UDP-Gal (M00554)
UDP-GlcNAc biosynthesis, prokaryotes, Fru-6P => UDP-GlcNAc (M00909)
UDP-MurNAc biosynthesis, Fru-6P => UDP-MurNAc (M00995)
UDP-GlcA/GalA biosynthesis, UDP-Glc => UDP-GlcA => UDP-GalA (M00999)
UDP-MurNAc biosynthesis, anhMurNAc => UDP-MurNAc (M00996)
UDP-Galf biosynthesis, UDP-Glc => UDP-Galf (M01004)
